Clusters of the STRING functional association network
Organism: Streptomyces speibonae
Each line gives the genes, then the name.

tap_2 (Tripeptidyl aminopeptidase); GCA_000715605_02953 (Hypothetical protein); GCA_000715605_02958 (Hypothetical protein); GCA_000715605_05600 (Hypothetical protein); GCA_000715605_07216 (Hypothetical protein) -> Tripeptidase activity, and SOS response
GCA_000715605_00467 (Hypothetical protein); GCA_000715605_05292 (Hypothetical protein); GCA_000715605_05293 (Hypothetical protein); hpxO_2 (FAD-dependent urate hydroxylase); GCA_000715605_05295 (Hypothetical protein) -> Mixed, incl. NAD(P)-binding Rossmann-like domain, and Negative regulation of RNA biosynthetic process
GCA_000715605_03166 (Hypothetical protein); GCA_000715605_05933 (Hypothetical protein); GCA_000715605_06115 (Hypothetical protein); GCA_000715605_07140 (Hypothetical protein); GCA_000715605_07141 (Hypothetical protein); GCA_000715605_08035 (Hypothetical protein); GCA_000715605_08316 (Hypothetical protein); GCA_000715605_08317 (Hypothetical protein); GCA_000715605_08318 (Hypothetical protein); GCA_000715605_09276 (Hypothetical protein); GCA_000715605_09277 (Glycyl-glycine endopeptidase ALE-1) -> Mostly uncharacterized, incl. N-acylphosphatidylethanolamine-specific phospholipase D activity, and Virulence activator alpha C-term
GCA_000715605_03166 (Hypothetical protein); GCA_000715605_05933 (Hypothetical protein); GCA_000715605_08316 (Hypothetical protein); GCA_000715605_08317 (Hypothetical protein); GCA_000715605_08318 (Hypothetical protein) -> Mixed, incl. Virulence activator alpha C-term, and SnoaL-like domain
tri1_1 (Tricorn protease); GCA_000715605_00623 (Hypothetical protein); GCA_000715605_00624 (Hypothetical protein); GCA_000715605_00625 (Hypothetical protein); GCA_000715605_00884 (Hypothetical protein); GCA_000715605_00967 (Hypothetical protein); eccC_1 (ESX secretion system protein EccC); GCA_000715605_01055 (Hypothetical protein); eccC_2 (ESX secretion system protein EccC); pstI_1 (Aqualysin-1); GCA_000715605_02226 (Extracellular serine proteinase); GCA_000715605_02742 (Hypothetical protein); GCA_000715605_02743 (Hypothetical protein); tmoC (Toluene-4-monooxygenase system ferredoxin subunit); GCA_000715605_03217 (Hypothetical protein); GCA_000715605_03398 (Subtilisin BL); fls_1 (Fervidolysin); isp (Intracellular serine protease); GCA_000715605_03933 (Hypothetical protein); ftsK_1 (DNA translocase FtsK); GCA_000715605_04592 (Hypothetical protein); GCA_000715605_04846 (Hypothetical protein); GCA_000715605_04847 (Hypothetical protein); GCA_000715605_04850 (Hypothetical protein); GCA_000715605_04851 (Hypothetical protein); apr_1 (Subtilisin); eccB2 (ESX-2 secretion system ATPase EccB2); GCA_000715605_04854 (Hypothetical protein); GCA_000715605_04855 (Hypothetical protein); tri1_2 (Tricorn protease); GCA_000715605_05487 (Hypothetical protein); GCA_000715605_05789 (Hypothetical protein); GCA_000715605_05790 (Hypothetical protein); GCA_000715605_05791 (Hypothetical protein); GCA_000715605_05792 (Hypothetical protein); GCA_000715605_05793 (Hypothetical protein); ftsK_2 (DNA translocase FtsK); GCA_000715605_06289 (Hypothetical protein); pstI_2 (Aqualysin-1); ssi (Subtilisin inhibitor); GCA_000715605_08287 (Hypothetical protein); GCA_000715605_08288 (Hypothetical protein); GCA_000715605_08289 (Hypothetical protein); GCA_000715605_08569 (Hypothetical protein); GCA_000715605_08696 (Hypothetical protein); GCA_000715605_08767 (Hypothetical protein); GCA_000715605_09324 (Hypothetical protein); GCA_000715605_09711 (Hypothetical protein); GCA_000715605_09712 (Hypothetical protein); GCA_000715605_09776 (Hypothetical protein); dapE_3 (Succinyl-diaminopimelate desuccinylase); GCA_000715605_09778 (Hypothetical protein); GCA_000715605_09802 (Hypothetical protein); GCA_000715605_09835 (Hypothetical protein); GCA_000715605_09837 (Hypothetical protein); GCA_000715605_09838 (Hypothetical protein); GCA_000715605_09839 (Hypothetical protein); GCA_000715605_09840 (Hypothetical protein) -> Mixed, incl. Serine protease, and Chromosome segregation
tri1_1 (Tricorn protease); GCA_000715605_00623 (Hypothetical protein); GCA_000715605_00624 (Hypothetical protein); GCA_000715605_00625 (Hypothetical protein); GCA_000715605_00884 (Hypothetical protein); GCA_000715605_00967 (Hypothetical protein); eccC_1 (ESX secretion system protein EccC); GCA_000715605_01055 (Hypothetical protein); eccC_2 (ESX secretion system protein EccC); pstI_1 (Aqualysin-1); GCA_000715605_02226 (Extracellular serine proteinase); GCA_000715605_02742 (Hypothetical protein); GCA_000715605_02743 (Hypothetical protein); tmoC (Toluene-4-monooxygenase system ferredoxin subunit); GCA_000715605_03217 (Hypothetical protein); GCA_000715605_03398 (Subtilisin BL); fls_1 (Fervidolysin); isp (Intracellular serine protease); GCA_000715605_03933 (Hypothetical protein); ftsK_1 (DNA translocase FtsK); GCA_000715605_04592 (Hypothetical protein); GCA_000715605_04846 (Hypothetical protein); GCA_000715605_04847 (Hypothetical protein); GCA_000715605_04850 (Hypothetical protein); GCA_000715605_04851 (Hypothetical protein); apr_1 (Subtilisin); eccB2 (ESX-2 secretion system ATPase EccB2); GCA_000715605_04854 (Hypothetical protein); GCA_000715605_04855 (Hypothetical protein); tri1_2 (Tricorn protease); GCA_000715605_05487 (Hypothetical protein); ftsK_2 (DNA translocase FtsK); GCA_000715605_06289 (Hypothetical protein); pstI_2 (Aqualysin-1); ssi (Subtilisin inhibitor); GCA_000715605_08287 (Hypothetical protein); GCA_000715605_08288 (Hypothetical protein); GCA_000715605_08289 (Hypothetical protein); GCA_000715605_08569 (Hypothetical protein); GCA_000715605_08696 (Hypothetical protein); GCA_000715605_08767 (Hypothetical protein); GCA_000715605_09324 (Hypothetical protein); GCA_000715605_09711 (Hypothetical protein); GCA_000715605_09712 (Hypothetical protein); GCA_000715605_09776 (Hypothetical protein); dapE_3 (Succinyl-diaminopimelate desuccinylase); GCA_000715605_09778 (Hypothetical protein); GCA_000715605_09802 (Hypothetical protein); GCA_000715605_09835 (Hypothetical protein); GCA_000715605_09837 (Hypothetical protein); GCA_000715605_09838 (Hypothetical protein); GCA_000715605_09839 (Hypothetical protein); GCA_000715605_09840 (Hypothetical protein) -> Mixed, incl. Serine protease, and Chromosome segregation
tri1_1 (Tricorn protease); GCA_000715605_00884 (Hypothetical protein); GCA_000715605_00967 (Hypothetical protein); eccC_1 (ESX secretion system protein EccC); GCA_000715605_01055 (Hypothetical protein); eccC_2 (ESX secretion system protein EccC); pstI_1 (Aqualysin-1); GCA_000715605_02226 (Extracellular serine proteinase); GCA_000715605_02742 (Hypothetical protein); GCA_000715605_02743 (Hypothetical protein); tmoC (Toluene-4-monooxygenase system ferredoxin subunit); GCA_000715605_03217 (Hypothetical protein); GCA_000715605_03398 (Subtilisin BL); fls_1 (Fervidolysin); isp (Intracellular serine protease); GCA_000715605_03933 (Hypothetical protein); ftsK_1 (DNA translocase FtsK); GCA_000715605_04592 (Hypothetical protein); GCA_000715605_04846 (Hypothetical protein); GCA_000715605_04847 (Hypothetical protein); GCA_000715605_04850 (Hypothetical protein); GCA_000715605_04851 (Hypothetical protein); apr_1 (Subtilisin); eccB2 (ESX-2 secretion system ATPase EccB2); GCA_000715605_04854 (Hypothetical protein); GCA_000715605_04855 (Hypothetical protein); tri1_2 (Tricorn protease); GCA_000715605_05487 (Hypothetical protein); ftsK_2 (DNA translocase FtsK); GCA_000715605_06289 (Hypothetical protein); pstI_2 (Aqualysin-1); ssi (Subtilisin inhibitor); GCA_000715605_08569 (Hypothetical protein); GCA_000715605_08696 (Hypothetical protein); GCA_000715605_08767 (Hypothetical protein); GCA_000715605_09324 (Hypothetical protein); GCA_000715605_09711 (Hypothetical protein); GCA_000715605_09712 (Hypothetical protein); GCA_000715605_09776 (Hypothetical protein); dapE_3 (Succinyl-diaminopimelate desuccinylase); GCA_000715605_09778 (Hypothetical protein); GCA_000715605_09802 (Hypothetical protein); GCA_000715605_09835 (Hypothetical protein); GCA_000715605_09837 (Hypothetical protein); GCA_000715605_09838 (Hypothetical protein); GCA_000715605_09839 (Hypothetical protein); GCA_000715605_09840 (Hypothetical protein) -> Mixed, incl. Serine protease, and Chromosome segregation
tri1_1 (Tricorn protease); GCA_000715605_00884 (Hypothetical protein); GCA_000715605_00967 (Hypothetical protein); eccC_1 (ESX secretion system protein EccC); GCA_000715605_01055 (Hypothetical protein); eccC_2 (ESX secretion system protein EccC); pstI_1 (Aqualysin-1); GCA_000715605_02226 (Extracellular serine proteinase); GCA_000715605_03398 (Subtilisin BL); fls_1 (Fervidolysin); isp (Intracellular serine protease); GCA_000715605_03933 (Hypothetical protein); ftsK_1 (DNA translocase FtsK); GCA_000715605_04592 (Hypothetical protein); GCA_000715605_04846 (Hypothetical protein); GCA_000715605_04847 (Hypothetical protein); GCA_000715605_04850 (Hypothetical protein); GCA_000715605_04851 (Hypothetical protein); apr_1 (Subtilisin); eccB2 (ESX-2 secretion system ATPase EccB2); GCA_000715605_04854 (Hypothetical protein); GCA_000715605_04855 (Hypothetical protein); tri1_2 (Tricorn protease); GCA_000715605_05487 (Hypothetical protein); ftsK_2 (DNA translocase FtsK); GCA_000715605_06289 (Hypothetical protein); pstI_2 (Aqualysin-1); ssi (Subtilisin inhibitor); GCA_000715605_08569 (Hypothetical protein); GCA_000715605_08696 (Hypothetical protein); GCA_000715605_08767 (Hypothetical protein); GCA_000715605_09324 (Hypothetical protein); GCA_000715605_09711 (Hypothetical protein); GCA_000715605_09712 (Hypothetical protein); GCA_000715605_09802 (Hypothetical protein); GCA_000715605_09835 (Hypothetical protein); GCA_000715605_09837 (Hypothetical protein); GCA_000715605_09838 (Hypothetical protein); GCA_000715605_09839 (Hypothetical protein); GCA_000715605_09840 (Hypothetical protein) -> Mixed, incl. Serine protease, and Chromosome segregation
tri1_1 (Tricorn protease); GCA_000715605_00884 (Hypothetical protein); GCA_000715605_00967 (Hypothetical protein); eccC_1 (ESX secretion system protein EccC); GCA_000715605_01055 (Hypothetical protein); eccC_2 (ESX secretion system protein EccC); pstI_1 (Aqualysin-1); GCA_000715605_02226 (Extracellular serine proteinase); GCA_000715605_03398 (Subtilisin BL); fls_1 (Fervidolysin); isp (Intracellular serine protease); GCA_000715605_03933 (Hypothetical protein); ftsK_1 (DNA translocase FtsK); GCA_000715605_04592 (Hypothetical protein); GCA_000715605_04846 (Hypothetical protein); GCA_000715605_04847 (Hypothetical protein); GCA_000715605_04850 (Hypothetical protein); GCA_000715605_04851 (Hypothetical protein); apr_1 (Subtilisin); eccB2 (ESX-2 secretion system ATPase EccB2); GCA_000715605_04854 (Hypothetical protein); GCA_000715605_04855 (Hypothetical protein); tri1_2 (Tricorn protease); GCA_000715605_05487 (Hypothetical protein); ftsK_2 (DNA translocase FtsK); GCA_000715605_06289 (Hypothetical protein); pstI_2 (Aqualysin-1); ssi (Subtilisin inhibitor); GCA_000715605_08569 (Hypothetical protein); GCA_000715605_08696 (Hypothetical protein); GCA_000715605_08767 (Hypothetical protein); GCA_000715605_09324 (Hypothetical protein); GCA_000715605_09802 (Hypothetical protein) -> Mixed, incl. Serine protease, and Chromosome segregation
GCA_000715605_00967 (Hypothetical protein); eccC_1 (ESX secretion system protein EccC); eccC_2 (ESX secretion system protein EccC); pstI_1 (Aqualysin-1); GCA_000715605_03398 (Subtilisin BL); fls_1 (Fervidolysin); isp (Intracellular serine protease); GCA_000715605_03933 (Hypothetical protein); ftsK_1 (DNA translocase FtsK); GCA_000715605_04846 (Hypothetical protein); GCA_000715605_04847 (Hypothetical protein); GCA_000715605_04850 (Hypothetical protein); GCA_000715605_04851 (Hypothetical protein); apr_1 (Subtilisin); eccB2 (ESX-2 secretion system ATPase EccB2); GCA_000715605_04854 (Hypothetical protein); GCA_000715605_04855 (Hypothetical protein); ftsK_2 (DNA translocase FtsK); pstI_2 (Aqualysin-1) -> Mixed, incl. Subtilase family, and Proteins of 100 residues with WXG
GCA_000715605_00967 (Hypothetical protein); eccC_1 (ESX secretion system protein EccC); GCA_000715605_04846 (Hypothetical protein); GCA_000715605_04847 (Hypothetical protein); GCA_000715605_04850 (Hypothetical protein); GCA_000715605_04851 (Hypothetical protein); apr_1 (Subtilisin); eccB2 (ESX-2 secretion system ATPase EccB2); GCA_000715605_04854 (Hypothetical protein); GCA_000715605_04855 (Hypothetical protein); ftsK_2 (DNA translocase FtsK) -> Mixed, incl. Proteins of 100 residues with WXG, and FtsK/SpoIIIE family
GCA_000715605_00967 (Hypothetical protein); eccC_1 (ESX secretion system protein EccC); apr_1 (Subtilisin); eccB2 (ESX-2 secretion system ATPase EccB2); GCA_000715605_04854 (Hypothetical protein); GCA_000715605_04855 (Hypothetical protein) -> Mixed, incl. Evasion of host immune response, and Subtilase family
eccC_2 (ESX secretion system protein EccC); pstI_1 (Aqualysin-1); GCA_000715605_03398 (Subtilisin BL); GCA_000715605_03933 (Hypothetical protein); ftsK_1 (DNA translocase FtsK) -> Subtilase family, and FtsK/SpoIIIE family
tri1_1 (Tricorn protease); GCA_000715605_00884 (Hypothetical protein); GCA_000715605_01055 (Hypothetical protein); GCA_000715605_02226 (Extracellular serine proteinase); GCA_000715605_04592 (Hypothetical protein); tri1_2 (Tricorn protease); ssi (Subtilisin inhibitor); GCA_000715605_08569 (Hypothetical protein); GCA_000715605_08696 (Hypothetical protein); GCA_000715605_08767 (Hypothetical protein); GCA_000715605_09324 (Hypothetical protein); GCA_000715605_09802 (Hypothetical protein) -> Mixed, incl. Serine protease, and Protease inhibitor
GCA_000715605_01055 (Hypothetical protein); GCA_000715605_02226 (Extracellular serine proteinase); ssi (Subtilisin inhibitor); GCA_000715605_08569 (Hypothetical protein); GCA_000715605_09324 (Hypothetical protein) -> Mixed, incl. Protease inhibitor, and Integrin alpha (beta-propellor repeats).
GCA_000715605_09835 (Hypothetical protein); GCA_000715605_09837 (Hypothetical protein); GCA_000715605_09838 (Hypothetical protein); GCA_000715605_09839 (Hypothetical protein); GCA_000715605_09840 (Hypothetical protein) -> Mixed, incl. Chromosome segregation
GCA_000715605_05789 (Hypothetical protein); GCA_000715605_05790 (Hypothetical protein); GCA_000715605_05791 (Hypothetical protein); GCA_000715605_05792 (Hypothetical protein); GCA_000715605_05793 (Hypothetical protein) -> Mixed, incl. Spore wall, and Amino sugar and nucleotide sugar metabolism
GCA_000715605_07693 (Hypothetical protein); GCA_000715605_07694 (Hypothetical protein); GCA_000715605_07695 (Hypothetical protein); GCA_000715605_07696 (Hypothetical protein); GCA_000715605_07698 (Hypothetical protein) -> Mixed, incl. Peptidyl-lysine modification to peptidyl-hypusine, and Chromosome segregation
rtcB (RNA-splicing ligase RtcB); GCA_000715605_03691 (Hypothetical protein); GCA_000715605_03692 (Hypothetical protein); GCA_000715605_03693 (Hypothetical protein); GCA_000715605_06368 (Hypothetical protein); GCA_000715605_06664 (Putative protein archease); GCA_000715605_09946 (Hypothetical protein) -> Mixed, incl. RNA ligase activity, and mRNA surveillance pathway
GCA_000715605_00229 (Hypothetical protein); GCA_000715605_01142 (Hypothetical protein); nreC_2 (Oxygen regulatory protein NreC); GCA_000715605_01144 (Hypothetical protein); GCA_000715605_01148 (Hypothetical protein); GCA_000715605_01149 (Hypothetical protein); gpFI (Putative prophage major tail sheath protein); GCA_000715605_01151 (Hypothetical protein); GCA_000715605_01152 (Hypothetical protein); GCA_000715605_01153 (Hypothetical protein); GCA_000715605_01155 (Hypothetical protein); GCA_000715605_01156 (Hypothetical protein); GCA_000715605_01157 (Hypothetical protein); GCA_000715605_01160 (Hypothetical protein); GCA_000715605_01161 (Hypothetical protein); GCA_000715605_01162 (Hypothetical protein); GCA_000715605_01163 (Hypothetical protein); GCA_000715605_01164 (Hypothetical protein); GCA_000715605_03730 (Hypothetical protein); xlnA_2 (Endo-1,4-beta-xylanase A); GCA_000715605_04400 (Hypothetical protein); GCA_000715605_04401 (Hypothetical protein); GCA_000715605_04951 (Hypothetical protein); GCA_000715605_04957 (Hypothetical protein); sigD_3 (ECF RNA polymerase sigma factor SigD); GCA_000715605_04959 (Hypothetical protein); GCA_000715605_06636 (Hypothetical protein); GCA_000715605_07033 (Hypothetical protein); wecD_1 (dTDP-fucosamine acetyltransferase); GCA_000715605_07663 (Hypothetical protein); GCA_000715605_08365 (Hypothetical protein); GCA_000715605_08366 (Soluble epoxide hydrolase) -> Mostly uncharacterized, incl. T4-like virus tail tube protein gp19, and Extracellular matrix structural constituent
GCA_000715605_01142 (Hypothetical protein); nreC_2 (Oxygen regulatory protein NreC); GCA_000715605_01144 (Hypothetical protein); GCA_000715605_01148 (Hypothetical protein); GCA_000715605_01149 (Hypothetical protein); gpFI (Putative prophage major tail sheath protein); GCA_000715605_01151 (Hypothetical protein); GCA_000715605_01152 (Hypothetical protein); GCA_000715605_01153 (Hypothetical protein); GCA_000715605_01155 (Hypothetical protein); GCA_000715605_01156 (Hypothetical protein); GCA_000715605_01157 (Hypothetical protein); GCA_000715605_01160 (Hypothetical protein); GCA_000715605_01161 (Hypothetical protein); GCA_000715605_01162 (Hypothetical protein); GCA_000715605_01163 (Hypothetical protein); GCA_000715605_01164 (Hypothetical protein); xlnA_2 (Endo-1,4-beta-xylanase A); GCA_000715605_06636 (Hypothetical protein); GCA_000715605_07663 (Hypothetical protein); GCA_000715605_08365 (Hypothetical protein); GCA_000715605_08366 (Soluble epoxide hydrolase) -> Mostly uncharacterized, incl. T4-like virus tail tube protein gp19, and Extracellular matrix structural constituent
nreC_2 (Oxygen regulatory protein NreC); GCA_000715605_01144 (Hypothetical protein); GCA_000715605_01149 (Hypothetical protein); gpFI (Putative prophage major tail sheath protein); GCA_000715605_01151 (Hypothetical protein); GCA_000715605_01152 (Hypothetical protein); GCA_000715605_01153 (Hypothetical protein); GCA_000715605_01155 (Hypothetical protein); GCA_000715605_01156 (Hypothetical protein); GCA_000715605_01157 (Hypothetical protein); GCA_000715605_01160 (Hypothetical protein); GCA_000715605_01161 (Hypothetical protein); GCA_000715605_01162 (Hypothetical protein); GCA_000715605_01163 (Hypothetical protein); GCA_000715605_01164 (Hypothetical protein); xlnA_2 (Endo-1,4-beta-xylanase A); GCA_000715605_07663 (Hypothetical protein) -> Mixed, incl. T4-like virus tail tube protein gp19, and Extracellular matrix structural constituent
nreC_2 (Oxygen regulatory protein NreC); GCA_000715605_01144 (Hypothetical protein); gpFI (Putative prophage major tail sheath protein); GCA_000715605_01151 (Hypothetical protein); GCA_000715605_01152 (Hypothetical protein); GCA_000715605_01156 (Hypothetical protein); GCA_000715605_01157 (Hypothetical protein); GCA_000715605_01160 (Hypothetical protein); GCA_000715605_01161 (Hypothetical protein); GCA_000715605_01162 (Hypothetical protein); GCA_000715605_01163 (Hypothetical protein); xlnA_2 (Endo-1,4-beta-xylanase A) -> Mixed, incl. T4-like virus tail tube protein gp19, and Extracellular matrix structural constituent
gpFI (Putative prophage major tail sheath protein); GCA_000715605_01156 (Hypothetical protein); GCA_000715605_01157 (Hypothetical protein); GCA_000715605_01161 (Hypothetical protein); GCA_000715605_01162 (Hypothetical protein); GCA_000715605_01163 (Hypothetical protein) -> Mixed, incl. T4-like virus tail tube protein gp19, and Lysin motif
GCA_000715605_04951 (Hypothetical protein); GCA_000715605_04957 (Hypothetical protein); sigD_3 (ECF RNA polymerase sigma factor SigD); GCA_000715605_04959 (Hypothetical protein); GCA_000715605_07033 (Hypothetical protein); wecD_1 (dTDP-fucosamine acetyltransferase) -> Mixed, incl. CHAT domain, and Acetyltransferase (GNAT) domain
mhuD (Heme-degrading monooxygenase HmoB); GCA_000715605_02964 (Hypothetical protein); GCA_000715605_02965 (Hypothetical protein); GCA_000715605_02967 (Hypothetical protein); prcA_1 (Calcium-dependent protease); GCA_000715605_05459 (Lipase 1); GCA_000715605_05460 (Hypothetical protein); GCA_000715605_05461 (Hypothetical protein); GCA_000715605_05462 (Hypothetical protein); GCA_000715605_05463 (Hypothetical protein) -> Mixed, incl. Triglyceride lipase activity, and Proprotein convertase P-domain
GCA_000715605_05459 (Lipase 1); GCA_000715605_05460 (Hypothetical protein); GCA_000715605_05461 (Hypothetical protein); GCA_000715605_05462 (Hypothetical protein); GCA_000715605_05463 (Hypothetical protein) -> Mixed, incl. Triglyceride lipase activity
mhuD (Heme-degrading monooxygenase HmoB); GCA_000715605_02964 (Hypothetical protein); GCA_000715605_02965 (Hypothetical protein); GCA_000715605_02967 (Hypothetical protein); prcA_1 (Calcium-dependent protease) -> Mixed, incl. Proprotein convertase P-domain, and Antibiotic biosynthesis monooxygenase
GCA_000715605_04465 (Hypothetical protein); GCA_000715605_04466 (Hypothetical protein); GCA_000715605_04467 (Hypothetical protein); GCA_000715605_04468 (Hypothetical protein); GCA_000715605_04469 (Hypothetical protein); GCA_000715605_04470 (Hypothetical protein); GCA_000715605_04471 (Hypothetical protein); GCA_000715605_04472 (Hypothetical protein); GCA_000715605_04473 (Hypothetical protein); GCA_000715605_04474 (Hypothetical protein); GCA_000715605_04475 (Hypothetical protein); GCA_000715605_04476 (Hypothetical protein); GCA_000715605_04477 (Hypothetical protein); GCA_000715605_04478 (Hypothetical protein); GCA_000715605_04479 (Hypothetical protein); GCA_000715605_04480 (Hypothetical protein); GCA_000715605_07374 (Bifunctional beta-D-glucosidase/beta-D-fucosidase); GCA_000715605_07926 (Hypothetical protein); GCA_000715605_07927 (Hypothetical protein); GCA_000715605_07928 (Hypothetical protein); GCA_000715605_07929 (Hypothetical protein); GCA_000715605_07930 (Hypothetical protein); GCA_000715605_07931 (Hypothetical protein); GCA_000715605_07932 (Hypothetical protein); GCA_000715605_08059 (Hypothetical protein); bglA_2 (Beta-glucosidase A) -> Mostly uncharacterized, incl. Glycosyl hydrolase family 1, and Modulation of process of another organism
GCA_000715605_04465 (Hypothetical protein); GCA_000715605_04466 (Hypothetical protein); GCA_000715605_04467 (Hypothetical protein); GCA_000715605_04468 (Hypothetical protein); GCA_000715605_04469 (Hypothetical protein); GCA_000715605_04470 (Hypothetical protein); GCA_000715605_04471 (Hypothetical protein); GCA_000715605_04472 (Hypothetical protein); GCA_000715605_04473 (Hypothetical protein); GCA_000715605_04474 (Hypothetical protein); GCA_000715605_04475 (Hypothetical protein); GCA_000715605_04476 (Hypothetical protein); GCA_000715605_04477 (Hypothetical protein); GCA_000715605_04478 (Hypothetical protein); GCA_000715605_04479 (Hypothetical protein); GCA_000715605_04480 (Hypothetical protein); GCA_000715605_07374 (Bifunctional beta-D-glucosidase/beta-D-fucosidase); GCA_000715605_07928 (Hypothetical protein); GCA_000715605_08059 (Hypothetical protein); bglA_2 (Beta-glucosidase A) -> Mostly uncharacterized, incl. Glycosyl hydrolase family 1, and Modulation of process of another organism
GCA_000715605_04466 (Hypothetical protein); GCA_000715605_04467 (Hypothetical protein); GCA_000715605_04469 (Hypothetical protein); GCA_000715605_04471 (Hypothetical protein); GCA_000715605_04472 (Hypothetical protein); GCA_000715605_04473 (Hypothetical protein); GCA_000715605_04474 (Hypothetical protein); GCA_000715605_04475 (Hypothetical protein); GCA_000715605_04476 (Hypothetical protein); GCA_000715605_04477 (Hypothetical protein); GCA_000715605_04478 (Hypothetical protein); GCA_000715605_04479 (Hypothetical protein) -> Mostly uncharacterized, incl. DNA integration, and Fructose and mannose metabolism
GCA_000715605_04471 (Hypothetical protein); GCA_000715605_04472 (Hypothetical protein); GCA_000715605_04473 (Hypothetical protein); GCA_000715605_04474 (Hypothetical protein); GCA_000715605_04475 (Hypothetical protein); GCA_000715605_04476 (Hypothetical protein) -> Uncharacterized
GCA_000715605_04468 (Hypothetical protein); GCA_000715605_04470 (Hypothetical protein); GCA_000715605_07374 (Bifunctional beta-D-glucosidase/beta-D-fucosidase); GCA_000715605_07928 (Hypothetical protein); GCA_000715605_08059 (Hypothetical protein); bglA_2 (Beta-glucosidase A) -> Mixed, incl. Glycosyl hydrolase family 1, and Modulation of process of another organism
